Chorismate biosynthesis in Psychroserpens burtonensis

Class: Metabolic intermediate biosynthesis. Proteins placed by automatic annotation (unreviewed entries).

Sub-pathway: chorismate from D-erythrose 4-phosphate and phosphoenolpyruvate
Step 3 of 7: 3-dehydroquinate dehydratase (EC 4.2.1.10). Genes: aroQ (ES692_02220, A0A5C7B9Z0)
  3-dehydroquinate = 3-dehydroshikimate + H2O [RHEA:21096]
Step 5 of 7: shikimate kinase (EC 2.7.1.71). Genes: aroK (ES692_10965, A0A5C7B9Z9)
  shikimate + ATP = 3-phosphoshikimate + ADP + H(+) [RHEA:13121]
Step 6 of 7: 3-phosphoshikimate 1-carboxyvinyltransferase (EC 2.5.1.19). Genes: aroA (ES692_08645, A0A5C7B6U9)
  3-phosphoshikimate + phosphoenolpyruvate = 5-O-(1-carboxyvinyl)-3-phosphoshikimate + phosphate [RHEA:21256]
Step 7 of 7: chorismate synthase (EC 4.2.3.5). Genes: aroC (ES692_15785, A0A5C7B769)
  5-O-(1-carboxyvinyl)-3-phosphoshikimate = chorismate + phosphate [RHEA:21020]
